Protoheme biosynthesis in Pseudomonas reinekei

Class: Porphyrin-containing compound metabolism. Proteins placed by automatic annotation (unreviewed entries).

Sub-pathway: protoheme from protoporphyrin-IX
Step 1 of 1: protoporphyrin ferrochelatase (EC 4.98.1.1); coproporphyrin ferrochelatase (EC 4.99.1.9). Genes: hemH (BVK86_06705, A0A1H0RIK4)
  heme b + 2 H(+) = protoporphyrin IX + Fe(2+) [RHEA:22584]
  Fe-coproporphyrin III + 2 H(+) = coproporphyrin III + Fe(2+) [RHEA:49572]

Not placed at a step:
Other members. Genes: BVK86_10915 (A0A1H0PV13)
